S-adenosylmethioninamine biosynthesis in Armillaria gallica

Class: Amine and polyamine biosynthesis. Proteins placed by automatic annotation (unreviewed entries).

Other members. Genes: ARMGADRAFT_1013784 (A0A2H3DIN0)
